MapMan bin: RNA biosynthesis > RNA polymerase III-dependent transcription > TFIIIc transcription factor complex > component TFC4/Tau131
Species: Cardamine hirsuta
Database: MapMan bin assignment (PLAZA 5.0)
Identifier: 15.4.4.4
Parent bin: RNA biosynthesis > RNA polymerase III-dependent transcription > TFIIIc transcription factor complex

Genes assigned to this bin (1):
- CARHR018280
